Ether lipid biosynthesis in Caenorhabditis briggsae

Class: Glycerolipid metabolism. Proteins placed by automatic annotation (unreviewed entries).

Member: alkylglycerone-phosphate synthase (EC 2.5.1.26). Genes: ads-1 (CBG15716, A8XML6)
  a long chain fatty alcohol + a 1-acylglycerone 3-phosphate = a 1-O-alkylglycerone 3-phosphate + a long-chain fatty acid + H(+) [RHEA:36171]
